Organism: Thalassococcus S3, genome GCF_004216475.1 (Alphaproteobacteria); 1 of 26 orthologous groups of one pathway present.

- PsbD, Photosystem II reaction center D2, PsbD (COG5719): CFI11_RS23450 (WP_130410149.1, 279 aa), CFI11_RS23455 (WP_130410150.1, 328 aa)
Not found in this genome: PsbA (COG5716), PsbB (COG5717), PsbC (COG5718), PsbE (COG5720), PsbF (COG5721), PsbH (COG5722), PsbI (COG5723), PsbJ (COG5724), PsbK (COG5725), PsbL (COG5726), PsbM (COG5727), PsbN (COG5728), PsbO (COG5729), PsbP (COG5730), PsbT (COG5731), PsbW (COG5732), PsbX (COG5733), PsbY (COG5734), PsbZ (COG5735), Psb27 (COG5736), PsbU (COG5737), PsbV (COG5738), PsbQ (COG5739), THF1 (COG5740), Ycf12 (COG5741)

Pathway or system: Photosystem II.
